Protein biosynthesis > translation elongation > eEF2 mRNA-translocation factor activity > regulatory eEF2 diphthamide-modification > diphthamide synthetase (DPH6)
Setaria italica, MapMan bin assignment (PLAZA 5.0)

Identifier: 17.5.2.2.6
Parent bin: Protein biosynthesis > translation elongation > eEF2 mRNA-translocation factor activity > regulatory eEF2 diphthamide-modification

Genes assigned to this bin (1):
- Seita.1G359800
